A KEGG organism pathway
Organism: Streptococcus cristatus (Prokaryotes > Bacteria > Bacilli > Streptococcus)
Genes are placed on KEGG's reference pathway by orthology. The organism may not use every step.

## Reactions
Adenylyl-[sulfur-carrier protein] => Thiocarboxy-[sulfur-carrier protein]. [Enzyme]-S-sulfanylcysteine + Adenylyl-[sulfur-carrier protein] + Reduced acceptor <=> AMP + Thiocarboxy-[sulfur-carrier protein] + [Enzyme]-cysteine + Acceptor (R07461, EC 2.8.1.4). Catalysed by tRNA uracil 4-sulfurtransferase: I872_04895.
Thiamin monophosphate => Thiamine. Thiamin monophosphate + H2O <=> Thiamine + Orthophosphate (R02135, EC 3.1.3.100). Catalysed by ribosome biogenesis GTPase / thiamine phosphate phosphatase: I872_09205.
Thiamine => Thiamin diphosphate. ATP + Thiamine <=> AMP + Thiamin diphosphate (R00619, EC 2.7.6.2). Catalysed by thiamine pyrophosphokinase: I872_09195.
Thiamin diphosphate => Thiamin monophosphate. Thiamin diphosphate + H2O <=> Thiamin monophosphate + Orthophosphate (R00615, EC 3.6.1.-). Catalysed by ribosome biogenesis GTPase / thiamine phosphate phosphatase: I872_09205.
Thiamin diphosphate => Thiamin triphosphate. Thiamin diphosphate + ADP <=> Thiamin triphosphate + AMP (R11319, EC 2.7.4.3). Catalysed by adenylate kinase: adk (I872_00590).
[Enzyme]-cysteine + L-Cysteine => [Enzyme]-S-sulfanylcysteine. [Enzyme]-cysteine + L-Cysteine <=> [Enzyme]-S-sulfanylcysteine + L-Alanine (R07460, EC 2.8.1.7). Catalysed by cysteine desulfurase: I872_04750, I872_04900.

The pathway described above: Thiamine metabolism - Streptococcus cristatus
KEGG pathway soi00730
Class: Metabolism > Metabolism of cofactors and vitamins
